Organism: Homo sapiens
Evidence: text mining, prediction, high-throughput screens or automatic expansion of pathway diagrams; not curated as such by hand

Text-mined or predicted regulation:
IKBKB (Inhibitor of nuclear factor kappa-B kinase subunit beta) acts on [this gene product] [REACH; PMID 25987439]
HIF1A (Hypoxia-inducible factor 1-alpha) induces transcription of [this gene product] [ExTRI; PMID 12464182]
Transcription factors without a cited paper, each regulates transcription of [this gene product]: EGR1 [HOCOMOCO, PAZAR, DoRothEA confidence C]; ESR1, FOS, TFAP2C [PAZAR, DoRothEA confidence D]
Phosphorylation at Ser209 by IKBKB [REACH; PMID 25987439]

Target: NAA10
Identifier: P41227
Protein name: N-alpha-acetyltransferase 10